Pathway: D-Amino acid metabolism - Rickettsiales endosymbiont of Stachyamoeba lipophora
KEGG pathway ren00470
Organism: Rickettsiales endosymbiont of Stachyamoeba lipophora (Prokaryotes > Bacteria > Alphaproteobacteria > unclassified Rickettsiales)
Projected from a reference pathway through KEGG orthologs, so not all of it need apply to this organism.
Class: Metabolism > Metabolism of other amino acids

[Reactions]
* L-Alanine <=> D-Alanine (R00401, EC 5.1.1.1). Catalysed by alanine racemase: alr (EF513_05130).
* D-Alanine => D-Alanyl-D-alanine. ATP + 2 D-Alanine <=> ADP + Orthophosphate + D-Alanyl-D-alanine (R01150, EC 6.3.2.4). Catalysed by D-alanine-D-alanine ligase: EF513_02705.
* D-Glutamate => UDP-N-acetylmuramoyl-L-alanyl-D-glutamate. ATP + UDP-N-acetylmuramoyl-L-alanine + D-Glutamate <=> ADP + Orthophosphate + UDP-N-acetylmuramoyl-L-alanyl-D-glutamate (R02783, EC 6.3.2.9). Catalysed by UDP-N-acetylmuramoylalanine--D-glutamate ligase: murD (EF513_01095).
* LL-2,6-Diaminoheptanedioate <=> meso-2,6-Diaminoheptanedioate (R02735, EC 5.1.1.7). Catalysed by diaminopimelate epimerase: dapF (EF513_02940).
